# Phosphatidylinositol signaling system - Ostrea edulis (European flat oyster)
KEGG pathway oed04070
Organism: Ostrea edulis (European flat oyster) (Eukaryotes > Animals > other Protostomes > Mollusks)
The steps and any description are KEGG's general ones. This genome's genes are matched to them by orthology.
Class: Environmental Information Processing > Signal transduction

Reactions:
1D-myo-Inositol 3-phosphate => myo-Inositol. 1D-myo-Inositol 3-phosphate + H2O <=> myo-Inositol + Orthophosphate (R01187, EC 3.1.3.25). Catalysed by myo-inositol-1(or 4)-monophosphatase: 125660412.
myo-Inositol + CDP-diacylglycerol => 1-Phosphatidyl-D-myo-inositol. CDP-diacylglycerol + myo-Inositol <=> CMP + 1-Phosphatidyl-D-myo-inositol (R01802, EC 2.7.8.11). Catalysed by CDP-diacylglycerol--inositol 3-phosphatidyltransferase: 125661582.
1-Phosphatidyl-D-myo-inositol => 1,2-Diacyl-sn-glycerol + Inositol 1-phosphate. 1-Phosphatidyl-D-myo-inositol + H2O <=> Inositol 1-phosphate + 1,2-Diacyl-sn-glycerol (R03332, EC 3.1.4.11). Catalysed by phosphatidylinositol phospholipase C, gamma-1: 125648918; phosphatidylinositol phospholipase C, delta: 125645955; phosphatidylinositol phospholipase C, beta: 125652308, 125652508; phosphatidylinositol phospholipase C, epsilon: 125660373.
Inositol 1-phosphate => myo-Inositol. Inositol 1-phosphate + H2O <=> myo-Inositol + Orthophosphate (R01185, EC 3.1.3.25). Catalysed by myo-inositol-1(or 4)-monophosphatase: 125660412.
1,2-Diacyl-sn-glycerol => Phosphatidate. ATP + 1,2-Diacyl-sn-glycerol <=> ADP + Phosphatidate (R02240, EC 2.7.1.107). Catalysed by diacylglycerol kinase (ATP): 125646259, 125647937, 125659969, 125669797, 125677687.
Phosphatidate => CDP-diacylglycerol. CTP + Phosphatidate <=> Diphosphate + CDP-diacylglycerol (R01799, EC 2.7.7.41). Catalysed by phosphatidate cytidylyltransferase: 125670746.
1-Phosphatidyl-D-myo-inositol => 1-Phosphatidyl-1D-myo-inositol 4-phosphate. ATP + 1-Phosphatidyl-D-myo-inositol <=> ADP + 1-Phosphatidyl-1D-myo-inositol 4-phosphate (R03361, EC 2.7.1.67). Catalysed by phosphatidylinositol 4-kinase A: 125672585; phosphatidylinositol 4-kinase type 2: 125657549; phosphatidylinositol 4-kinase B: 125647938.
1-Phosphatidyl-1D-myo-inositol 4-phosphate => 1-Phosphatidyl-D-myo-inositol 4,5-bisphosphate. ATP + 1-Phosphatidyl-1D-myo-inositol 4-phosphate <=> ADP + 1-Phosphatidyl-D-myo-inositol 4,5-bisphosphate (R03469, EC 2.7.1.68). Catalysed by 1-phosphatidylinositol-4-phosphate 5-kinase: 125661594.
1-Phosphatidyl-D-myo-inositol 4,5-bisphosphate => D-myo-Inositol 1,4,5-trisphosphate + 1,2-Diacyl-sn-glycerol. 1-Phosphatidyl-D-myo-inositol 4,5-bisphosphate + H2O <=> D-myo-Inositol 1,4,5-trisphosphate + 1,2-Diacyl-sn-glycerol (R03435, EC 3.1.4.11). Catalysed by phosphatidylinositol phospholipase C, gamma-1: 125648918; phosphatidylinositol phospholipase C, delta: 125645955; phosphatidylinositol phospholipase C, beta: 125652308, 125652508; phosphatidylinositol phospholipase C, epsilon: 125660373.
D-myo-Inositol 1,4,5-trisphosphate => 1D-myo-Inositol 1,4-bisphosphate. D-myo-Inositol 1,4,5-trisphosphate + H2O <=> 1D-myo-Inositol 1,4-bisphosphate + Orthophosphate (R03394, EC 3.1.3.56). Catalysed by inositol polyphosphate 5-phosphatase INPP5A: 125658156.
1D-myo-Inositol 1,4-bisphosphate => myo-Inositol 4-phosphate. 1D-myo-Inositol 1,3,4-trisphosphate + H2O <=> D-myo-Inositol 3,4-bisphosphate + Orthophosphate (R03427, EC 3.1.3.57). Catalysed by inositol polyphosphate 1-phosphatase: 125665901.
myo-Inositol 4-phosphate => myo-Inositol. myo-Inositol 4-phosphate + H2O <=> myo-Inositol + Orthophosphate (R01186, EC 3.1.3.25). Catalysed by myo-inositol-1(or 4)-monophosphatase: 125660412.
D-myo-Inositol 1,4,5-trisphosphate => 1D-myo-Inositol 1,3,4,5-tetrakisphosphate. ATP + D-myo-Inositol 1,4,5-trisphosphate <=> ADP + 1D-myo-Inositol 1,3,4,5-tetrakisphosphate (R03433, EC 2.7.1.127). Catalysed by 1D-myo-inositol-triphosphate 3-kinase: 125649140, 125682586.
1D-myo-Inositol 1,3,4,5-tetrakisphosphate => 1D-myo-Inositol 1,3,4-trisphosphate. 1D-myo-Inositol 1,3,4,5-tetrakisphosphate + H2O <=> 1D-myo-Inositol 1,3,4-trisphosphate + Orthophosphate (R03430, EC 3.1.3.56). Catalysed by inositol polyphosphate 5-phosphatase INPP5A: 125658156.
1D-myo-Inositol 1,3,4-trisphosphate => D-myo-Inositol 3,4-bisphosphate. 1D-myo-Inositol 1,4-bisphosphate + H2O <=> myo-Inositol 4-phosphate + Orthophosphate (R03393, EC 3.1.3.57). Catalysed by inositol polyphosphate 1-phosphatase: 125665901.
1D-myo-Inositol 1,3,4-trisphosphate => 1D-myo-Inositol 1,3,4,6-tetrakisphosphate. ATP + 1D-myo-Inositol 1,3,4-trisphosphate <=> ADP + 1D-myo-Inositol 1,3,4,6-tetrakisphosphate (R03429, EC 2.7.1.159). Catalysed by inositol-1,3,4-trisphosphate 5/6-kinase / inositol-tetrakisphosphate 1-kinase: 125650656.
1D-myo-Inositol 1,3,4,6-tetrakisphosphate => 1D-myo-Inositol 1,3,4,5,6-pentakisphosphate. ATP + 1D-myo-Inositol 1,3,4,6-tetrakisphosphate <=> ADP + 1D-myo-Inositol 1,3,4,5,6-pentakisphosphate (R03478, EC 2.7.1.140). Catalysed by inositol-polyphosphate multikinase: 125670279.
1D-myo-Inositol 1,3,4,5,6-pentakisphosphate => Phytic acid. Phytic acid + ADP <=> 1D-myo-Inositol 1,3,4,5,6-pentakisphosphate + ATP (R05202, EC 2.7.1.158). Catalysed by inositol-pentakisphosphate 2-kinase: 130047617.
Phytic acid => 1-Diphosinositol pentakisphosphate. ATP + Phytic acid <=> ADP + 1-Diphosinositol pentakisphosphate (R05799, EC 2.7.4.24). Catalysed by inositol-hexakisphosphate/diphosphoinositol-pentakisphosphate 1-kinase: 125674387.
1-Diphosinositol pentakisphosphate => 1D-myo-Inositol 1,5-bis(diphosphate) 2,3,4,6-tetrakisphosphate. ATP + 1-Diphosinositol pentakisphosphate <=> ADP + 1D-myo-Inositol 1,5-bis(diphosphate) 2,3,4,6-tetrakisphosphate (R10548, EC 2.7.4.21). Catalysed by inositol-hexakisphosphate 5-kinase: 125648777, 125669594.
Phytic acid => 5-PP-InsP5. ATP + Phytic acid <=> ADP + 5-PP-InsP5 (R09087, EC 2.7.4.21). Catalysed by inositol-hexakisphosphate 5-kinase: 125648777, 125669594.
5-PP-InsP5 => 1D-myo-Inositol 1,5-bis(diphosphate) 2,3,4,6-tetrakisphosphate. ATP + 5-PP-InsP5 <=> ADP + 1D-myo-Inositol 1,5-bis(diphosphate) 2,3,4,6-tetrakisphosphate (R08964, EC 2.7.4.24). Catalysed by inositol-hexakisphosphate/diphosphoinositol-pentakisphosphate 1-kinase: 125674387.
1D-myo-Inositol 1,3,4-trisphosphate => D-myo-Inositol 1,3-bisphosphate. 1D-myo-Inositol 1,3,4-trisphosphate + H2O <=> D-myo-Inositol 1,3-bisphosphate + Orthophosphate (R10950, EC 3.1.3.66). Catalysed by inositol polyphosphate-4-phosphatase: 125678244.
1D-myo-Inositol 1,3,4,5-tetrakisphosphate => 1D-myo-Inositol 1,3,4,5,6-pentakisphosphate. ATP + 1D-myo-Inositol 1,3,4,5-tetrakisphosphate <=> ADP + 1D-myo-Inositol 1,3,4,5,6-pentakisphosphate (R10953, EC 2.7.1.151). Catalysed by inositol-polyphosphate multikinase: 125670279.
D-myo-Inositol 1,4,5-trisphosphate => 1D-myo-Inositol 1,4,5,6-tetrakisphosphate. ATP + D-myo-Inositol 1,4,5-trisphosphate <=> ADP + 1D-myo-Inositol 1,4,5,6-tetrakisphosphate (R05800, EC 2.7.1.151). Catalysed by inositol-polyphosphate multikinase: 125670279.
1D-myo-Inositol 1,4,5,6-tetrakisphosphate => 1D-myo-Inositol 1,3,4,5,6-pentakisphosphate. ATP + 1D-myo-Inositol 1,4,5,6-tetrakisphosphate <=> ADP + 1D-myo-Inositol 1,3,4,5,6-pentakisphosphate (R05801, EC 2.7.1.151). Catalysed by inositol-polyphosphate multikinase: 125670279.
1-Phosphatidyl-D-myo-inositol 4,5-bisphosphate => 1-Phosphatidyl-1D-myo-inositol 4-phosphate. 1-Phosphatidyl-D-myo-inositol 4,5-bisphosphate + H2O <=> 1-Phosphatidyl-1D-myo-inositol 4-phosphate + Orthophosphate (R04404, EC 3.1.3.36). Catalysed by inositol polyphosphate 5-phosphatase INPP5B/F: 125673480; inositol polyphosphate 5-phosphatase INPP5E: 125682469; synaptojanin: 125645651.
1-Phosphatidyl-1D-myo-inositol 4-phosphate => 1-Phosphatidyl-1D-myo-inositol 3,4-bisphosphate. ATP + 1-Phosphatidyl-1D-myo-inositol 4-phosphate <=> ADP + 1-Phosphatidyl-1D-myo-inositol 3,4-bisphosphate (R05795, EC 2.7.1.154). Catalysed by phosphatidylinositol-4-phosphate 3-kinase: 125682956; phosphoinositide-3-kinase regulatory subunit alpha/beta/delta: 125669491.
1-Phosphatidyl-1D-myo-inositol 3,4-bisphosphate => 1-Phosphatidyl-1D-myo-inositol 3-phosphate. D-myo-Inositol 3,4-bisphosphate + H2O <=> 1D-myo-Inositol 3-phosphate + Orthophosphate (R04372, EC 3.1.3.66). Catalysed by inositol polyphosphate-4-phosphatase: 125678244.
1-Phosphatidyl-1D-myo-inositol 3-phosphate => 1-Phosphatidyl-D-myo-inositol. 1-Phosphatidyl-1D-myo-inositol 3-phosphate + H2O <=> 1-Phosphatidyl-D-myo-inositol + Orthophosphate (R03363, EC 3.1.3.67). Catalysed by phosphatidylinositol-3,4,5-trisphosphate 3-phosphatase and dual-specificity protein phosphatase PTEN: 125670142.
1-Phosphatidyl-D-myo-inositol => 1-Phosphatidyl-1D-myo-inositol 3-phosphate. ATP + 1-Phosphatidyl-D-myo-inositol <=> ADP + 1-Phosphatidyl-1D-myo-inositol 3-phosphate (R03362, EC 2.7.1.137, 2.7.1.154). Catalysed by phosphatidylinositol 3-kinase: 125650440; phosphatidylinositol-4-phosphate 3-kinase: 125682956; phosphoinositide-3-kinase regulatory subunit alpha/beta/delta: 125669491.
1-Phosphatidyl-1D-myo-inositol 3-phosphate => 1-Phosphatidyl-1D-myo-inositol 3,5-bisphosphate. ATP + 1-Phosphatidyl-1D-myo-inositol 3-phosphate <=> ADP + 1-Phosphatidyl-1D-myo-inositol 3,5-bisphosphate (R05802, EC 2.7.1.150). Catalysed by 1-phosphatidylinositol-3-phosphate 5-kinase: 125645422.
1-Phosphatidyl-1D-myo-inositol 3,5-bisphosphate => 1-Phosphatidyl-1D-myo-inositol 5-phosphate. 1-Phosphatidyl-1D-myo-inositol 3,5-bisphosphate + H2O <=> 1-Phosphatidyl-1D-myo-inositol 5-phosphate + Orthophosphate (R10928, EC 3.1.3.95). Catalysed by myotubularin-related protein 1/2: 125678203; myotubularin-related protein 3/4: 125681437; myotubularin-related protein 6/7/8: 125679689; myotubularin-related protein 14: 125654293.
1-Phosphatidyl-1D-myo-inositol 5-phosphate => 1-Phosphatidyl-D-myo-inositol 4,5-bisphosphate. ATP + 1-Phosphatidyl-1D-myo-inositol 5-phosphate <=> ADP + 1-Phosphatidyl-D-myo-inositol 4,5-bisphosphate (R05803, EC 2.7.1.149). Catalysed by 1-phosphatidylinositol-5-phosphate 4-kinase: 125666800.
1-Phosphatidyl-D-myo-inositol 4,5-bisphosphate => Phosphatidylinositol-3,4,5-trisphosphate. ATP + 1-Phosphatidyl-D-myo-inositol 4,5-bisphosphate <=> ADP + Phosphatidylinositol-3,4,5-trisphosphate (R04545, EC 2.7.1.153). Catalysed by phosphatidylinositol-4,5-bisphosphate 3-kinase catalytic subunit alpha/beta/delta: 125662937, 125680981; phosphoinositide-3-kinase regulatory subunit alpha/beta/delta: 125669491.
Phosphatidylinositol-3,4,5-trisphosphate => 1-Phosphatidyl-D-myo-inositol 4,5-bisphosphate. Phosphatidylinositol-3,4,5-trisphosphate + H2O <=> 1-Phosphatidyl-D-myo-inositol 4,5-bisphosphate + Orthophosphate (R04513, EC 3.1.3.67). Catalysed by phosphatidylinositol-3,4,5-trisphosphate 3-phosphatase and dual-specificity protein phosphatase PTEN: 125670142.
1-Phosphatidyl-D-myo-inositol 4,5-bisphosphate => 1-Phosphatidyl-1D-myo-inositol 5-phosphate. 1-Phosphatidyl-D-myo-inositol 4,5-bisphosphate + H2O <=> 1-Phosphatidyl-1D-myo-inositol 5-phosphate + Orthophosphate (R08981, EC 3.1.3.78). Catalysed by phosphatidylinositol-4,5-bisphosphate 4-phosphatase: 125667428.
Phosphatidylinositol-3,4,5-trisphosphate => 1-Phosphatidyl-1D-myo-inositol 3,4-bisphosphate. Phosphatidylinositol-3,4,5-trisphosphate + H2O <=> 1-Phosphatidyl-1D-myo-inositol 3,4-bisphosphate + Orthophosphate (R09827, EC 3.1.3.36, 3.1.3.86). Catalysed by inositol polyphosphate 5-phosphatase INPP5B/F: 125673480; phosphatidylinositol-3,4,5-trisphosphate 5-phosphatase 2: 125657846; inositol polyphosphate 5-phosphatase INPP5E: 125682469; synaptojanin: 125645651.
1-Phosphatidyl-1D-myo-inositol 4-phosphate => 1,2-Diacyl-sn-glycerol + 1D-myo-Inositol 1,4-bisphosphate. 1-Phosphatidyl-1D-myo-inositol 4-phosphate + H2O <=> 1D-myo-Inositol 1,4-bisphosphate + 1,2-Diacyl-sn-glycerol (R10952, EC 3.1.4.11). Catalysed by phosphatidylinositol phospholipase C, gamma-1: 125648918; phosphatidylinositol phospholipase C, delta: 125645955; phosphatidylinositol phospholipase C, beta: 125652308, 125652508; phosphatidylinositol phospholipase C, epsilon: 125660373.
1-Phosphatidyl-1D-myo-inositol 4-phosphate => 1-Phosphatidyl-D-myo-inositol. 1-Phosphatidyl-1D-myo-inositol 4-phosphate + H2O <=> 1-Phosphatidyl-D-myo-inositol + Orthophosphate (R11680, EC 3.1.3.-). Catalysed by phosphatidylinositol 4-phosphatase: 130053127; phosphatidylinositol 4-phosphatase: 125659904.
1-Phosphatidyl-D-myo-inositol => 1-Phosphatidyl-1D-myo-inositol 5-phosphate. ATP + 1-Phosphatidyl-D-myo-inositol <=> ADP + 1-Phosphatidyl-1D-myo-inositol 5-phosphate (R10951, EC 2.7.1.150). Catalysed by 1-phosphatidylinositol-3-phosphate 5-kinase: 125645422.

Other genes on the map:
125668441: inositol monophosphatase 3-like [K15759; EC 3.1.3.7]
125655497: inositol 1,4,5-trisphosphate receptor type 1-like isoform X1 [K04958]
125669579: calcium-dependent protein kinase C-like isoform X1 [K02677; EC 2.7.11.13]
